Vitamin B6 metabolism in Streptococcus mutans ERR2221288
Subsystem of AGORA2 Streptococcus mutans ERR2221288, a genome-scale metabolic model of Streptococcus mutans ERR2221288, version 2.01. It holds 7 reactions and 4 genes.

reaction | equation | compartment | EC | gene rule | PMID
E4PD: Erythrose 4-phosphate dehydrogenase | D-Erythrose 4-phosphate + H2O + NAD+ <=> 4-Phospho-D-erythronate + 2 H+ + NADH | cytosol | 1.2.1.72 | ERR2221288.contigs.RAST.CDS.1074 | -
PLPS: Pyridoxine biosynthesis glutamine amidotransferase | Glyceraldehyde 3-phosphate + L-glutamine + D-ribulose 5-phosphate(2-) => L-glutamate + 3 H2O + H+ + phosphate + Pyridoxal 5-phosphate | cytosol | 2.4.2.- | - | -
OHPBAT: O-Phospho-4-hydroxy-L-threonine:2-oxoglutarate aminotransferase | L-glutamate + 2-Oxo-3-hydroxy-4-phosphobutanoate <=> 2-Oxoglutarate + O-Phospho-4-hydroxy-L-threonine | cytosol | 2.6.1.52 | ERR2221288.contigs.RAST.CDS.1376 | -
4HTHRS: 4-Hydroxy-L-threonine synthase | H2O + O-Phospho-4-hydroxy-L-threonine => 4-Hydroxy-L-threonine + phosphate | cytosol | 4.2.3.1 | ERR2221288.contigs.RAST.CDS.623 | -
PYDAMK: Pyridoxamine Kinase | ATP + Pyridoxamine => ADP + H+ + Pyridoxamine 5-phosphate | cytosol | 2.7.1.35 | ERR2221288.contigs.RAST.CDS.713 | -
PYDXK: Pyridoxal Kinase | ATP + Pyridoxal => ADP + H+ + Pyridoxal 5-phosphate | cytosol | 2.7.1.35 | ERR2221288.contigs.RAST.CDS.713 | -
PYDXNK: Pyridoxine Kinase | ATP + Pyridoxine => ADP + H+ + Pyridoxine 5-phosphate | cytosol | 2.7.1.35 | ERR2221288.contigs.RAST.CDS.713 | -